allantoin degradation to glyoxylate II

Organism: Brassica oleracea var. oleracea
Source: Boleracea_oleraceaCyc enzyme list, placed on PMN pathways by enzyme name (computationally predicted pathway/genome database)

Reaction steps:
[allantoin degradation to ureidoglycolate II (ammonia producing)]
1. (S)-(+)-allantoin [out] + H+ [out] => (S)-(+)-allantoin [in] + H+ [in] (TRANS-RXN0-444; location: inner membrane (sensu Gram-negative Bacteria))
   no enzyme is linked to this step in the database
2. (S)-(+)-allantoin + H2O => H+ + allantoate (EC 3.5.2.5; ALLANTOINASE-RXN)
   enzyme: allantoinase, encoded by Bo9g076560, Bo9g033820
3. 2 H+ + allantoate + H2O => (S)-ureidoglycine + ammonium + CO2 (EC 3.5.3.9; ALLANTOATE-DEIMINASE-RXN)
   enzyme: allantoate amidohydrolase, encoded by Bo7g106960
4. (S)-ureidoglycine + H2O => (S)-ureidoglycolate + ammonium (EC 3.5.3.26; URUR-RXN)
   enzyme: (S)-ureidoglycine aminohydrolase, encoded by Bo3g081300, Bo7g104880, Bo1g053010
5. 2 H+ + H2O + (S)-ureidoglycolate => 2 ammonium + CO2 + glyoxylate (EC 3.5.1.116; UREIDOGLYCOLATE-HYDROLASE-RXN)
   enzyme: ureidoglycolate amidohydrolase, encoded by Bo7g065600, Bo7g065610

Genes (8): Bo9g076560, Bo9g033820, Bo7g106960, Bo3g081300, Bo7g104880, Bo1g053010, Bo7g065600, Bo7g065610

Identifier: PWY-5692
Pathway class: Allantoin Degradation
Sub-pathways: allantoin degradation to ureidoglycolate II (ammonia producing)
Evidence in the reference record: experimental
References: PMID 10860551

Summary (from the reference record of this pathway):
As part of the allantoin degradation pathway, allantoate can be converted to S-ureidoglycolate in two routes. In one route (EC 3.5.3.4) the nitrogen is liberated as urea and in the other (EC 3.5.3.9) it is liberated as ammonia (the later route is performed in two steps, via the intermediate a (-)-ureidoglycine). In addition, there are two possible routes from S-ureidoglycolate to glyoxylate: In one route (EC 4.3.2.3) nitrogen is liberated as urea, and the other (EC 3.5.3.19) it is liberated as ammonia. There has been an ongoing debate which of these routes is used by the soy bean plant Glycine max. Early reports found that different cultivars were utilizing different routes [PMID 16664492, 16664133, 16665292, 16666035, 10944160]. Specifically, [PMID 16666035] reported that this plant is the first organism in which the whole pathway proceeds without production of urea, and this pathway is described here. It should be noted that a later study questioned this statement, suggesting that the previous investigations may have been misled by side effects of the enzyme inhibitor used. That study proposed that both cultivars are utilizing the same degradation pathway, in which the route from allantoate to S-ureidoglycolate involves the production of ammonia, while the conversion of S-ureidoglycolate to glyoxylate was carried out by EC 4.3.2.3, resulting in production of urea [PMID 15020640] (see allantoin degradation to glyoxylate III).
